# Photosynthesis > photophosphorylation > chlororespiration > NADH dehydrogenase-like (NDH) complex > assembly and maintenance > ndhA-specific mRNA splicing factor

Organism: Davidia involucrata
Source: MapMan bin assignment (PLAZA 5.0)

Genes assigned to this bin (1):
- Dinv01379

Identifier: 1.1.8.1.6.1
Parent bin: Photosynthesis > photophosphorylation > chlororespiration > NADH dehydrogenase-like (NDH) complex > assembly and maintenance
